5-phospho-alpha-D-ribose 1-diphosphate biosynthesis in Methylobacterium nonmethylotrophicum

Class: Metabolic intermediate biosynthesis. Proteins placed by automatic annotation (unreviewed entries).

Sub-pathway: 5-phospho-alpha-D-ribose 1-diphosphate from D-ribose 5-phosphate (route I)
Step 1 of 1: ribose-phosphate diphosphokinase (EC 2.7.6.1). Genes: prs (EU555_35175, A0A4Z0NE75)
  D-ribose 5-phosphate + ATP = 5-phospho-alpha-D-ribose 1-diphosphate + AMP + H(+) [RHEA:15609]

Sub-pathway: 5-phospho-alpha-D-ribose 1-diphosphate from D-ribose 5-phosphate (route II)
Step 3 of 3: ribose 1,5-bisphosphate phosphokinase (EC 2.7.4.23). Genes: phnN (EU555_24880, A0A4Z0NIQ6)
  alpha-D-ribose 1,5-bisphosphate + ATP = 5-phospho-alpha-D-ribose 1-diphosphate + ADP [RHEA:20109]

Not placed at a step:
Member: phosphopentomutase (EC 5.4.2.7). Genes: deoB (EU555_04020, A0A4Z0NYP8)
  2-deoxy-alpha-D-ribose 1-phosphate = 2-deoxy-D-ribose 5-phosphate [RHEA:27658]
  alpha-D-ribose 1-phosphate = D-ribose 5-phosphate [RHEA:18793]
